Organism: Glaciimonas soli. Proteins placed by automatic annotation (unreviewed entries).

Sub-pathway: D-fructose 6-phosphate from N-acetylneuraminate
Step 3 of 5: N-acylglucosamine-6-phosphate 2-epimerase (EC 5.1.3.9). Genes: nanE (GEV47_15765, A0A843YWQ0)
  an N-acyl-D-glucosamine 6-phosphate = an N-acyl-D-mannosamine 6-phosphate [RHEA:23932]

Pathway: N-acetylneuraminate degradation (amino-sugar metabolism) in Glaciimonas soli.
